Organism: Zea mays
Source: MapMan bin assignment (PLAZA 5.0)

Genes assigned to this bin (4):
LOC100216841, LOC100282430, LOC100284115, LOC542284

MapMan bin: Protein biosynthesis > ribosome biogenesis > large ribosomal subunit (LSU) > LSU proteome > component RPL19
Identifier: 17.1.2.1.20
Parent bin: Protein biosynthesis > ribosome biogenesis > large ribosomal subunit (LSU) > LSU proteome
